# GORASP1
Organism: Homo sapiens

Predicted complexes listed under this subunit:
- DNAI3, GORASP1 [hu.MAP3]
- DNAI3, NGEF, GORASP1 [hu.MAP3]
- GOLGA2, TICAM2, GORASP1 [hu.MAP]
- GOLGA2, DNAI3, GORASP1 [hu.MAP3]
- SLX4IP, DNAI3, GUCD1, GORASP1 [hu.MAP3]
- ADK, GOLGA2, TEX35, SLX4IP, DNAI3, GUCD1, GORASP1 [hu.MAP3]